Cofactor and Prosthetic Group Biosynthesis in Gordonia amarae NBRC 15530
Subsystem of EMBL GEMs Gordonia amarae NBRC 15530, a genome-scale metabolic model of Gordonia amarae NBRC 15530. It holds 122 reactions and 113 genes.
The model file names no subsystems; reactions are grouped by the subsystem or pathway that their identifiers have in BiGG, VMH, KEGG or MetaCyc, so a group may be only a fragment of its pathway.

- Chorismate + L-Glutamine → 4-amino-4-deoxychorismate + L-Glutamate in the cytosol. 4-amino-4-deoxychorismate synthase (EC 2.6.1.85), encoded by WP_005186365.1 and WP_005187401.1.
- 4-amino-4-deoxychorismate → 4-Aminobenzoate + H+ + Pyruvate in the cytosol. 4-aminobenzoate synthase (EC 4.1.3.38), encoded by WP_040515715.1 or WP_083836797.1.
- 4-Aminobenzoate + 6-hydroxymethyl-dihydropterin pyrophosphate → Dihydropteroate + Diphosphate in the cytosol. Dihydropteroate synthase (EC 2.5.1.15), encoded by WP_005192429.1 or WP_005193103.1.
- ATP + Dihydropteroate + L-Glutamate → ADP + 7,8-Dihydrofolate + H+ + Phosphate in the cytosol. Dihydrofolate synthase (EC 6.3.2.17), encoded by WP_083837034.1.
- 7,8-Dihydrofolate + H+ + NADPH ⇌ NADP+ + 5,6,7,8-Tetrahydrofolate in the cytosol. Dihydrofolate reductase (EC 1.5.1.3), encoded by WP_005187858.1 or WP_005192735.1.
- Glyceraldehyde 3-phosphate + H+ + Pyruvate → CO2 + 1-deoxy-D-xylulose 5-phosphate in the cytosol. 1-deoxy-D-xylulose 5-phosphate synthase (EC 2.2.1.7), encoded by WP_005192968.1.
- 1-deoxy-D-xylulose 5-phosphate + H+ + NADPH → 2-C-methyl-D-erythritol 4-phosphate + NADP+ in the cytosol. 1-deoxy-D-xylulose reductoisomerase (EC 1.1.1.267), encoded by WP_005191480.1.
- 2-C-methyl-D-erythritol 4-phosphate + CTP + H+ → 4-(cytidine 5'-diphospho)-2-C-methyl-D-erythritol + Diphosphate in the cytosol. 2-C-methyl-D-erythritol 4-phosphate cytidylyltransferase (EC 2.7.7.60), encoded by WP_005191552.1.
- 4-(cytidine 5'-diphospho)-2-C-methyl-D-erythritol + ATP → 2-phospho-4-(cytidine 5'-diphospho)-2-C-methyl-D-erythritol + ADP + H+ in the cytosol. 4-(cytidine 5'-diphospho)-2-C-methyl-D-erythritol kinase (EC 2.7.1.148), encoded by WP_040514855.1.
- 2-phospho-4-(cytidine 5'-diphospho)-2-C-methyl-D-erythritol → 2-C-methyl-D-erythritol 2,4-cyclodiphosphate + CMP in the cytosol. 2-C-methyl-D-erythritol 2,4-cyclodiphosphate synthase (EC 4.6.1.12), encoded by WP_005191550.1.
- 2-C-methyl-D-erythritol 2,4-cyclodiphosphate + NADH → 1-hydroxy-2-methyl-2-(E)-butenyl 4-diphosphate + H2O + NAD+ in the cytosol. 2C-methyl-D-erythritol 2,4 cyclodiphosphate dehydratase, encoded by WP_005189335.1 or WP_005191478.1.
- H+ + 1-hydroxy-2-methyl-2-(E)-butenyl 4-diphosphate + NADH → Dimethylallyl diphosphate + H2O + NAD+ in the cytosol. 1-hydroxy-2-methyl-2-(E)-butenyl 4-diphosphate reductase (dmpp) (EC 1.17.1.2), encoded by WP_005185942.1 or WP_005189913.1.
- Dimethylallyl diphosphate + Isopentenyl diphosphate → Geranyl diphosphate + Diphosphate in the cytosol. Dimethylallyltranstransferase (EC 2.5.1.1), encoded by WP_085949050.1.
- Geranyl diphosphate + Isopentenyl diphosphate → Farnesyl diphosphate + Diphosphate in the cytosol. Geranyltranstransferase (EC 2.5.1.10), encoded by WP_005185998.1 or WP_005186888.1 or WP_085949050.1.
- Farnesyl diphosphate + 5 Isopentenyl diphosphate → All-trans-Octaprenyl diphosphate + 5 Diphosphate in the cytosol. Octaprenyl pyrophosphate synthase (EC 2.5.1.90), encoded by WP_040515150.1.
- 1,4-Dihydroxy-2-naphthoate + All-trans-Octaprenyl diphosphate → 2-Demethylmenaquinone 8 + CO2 + H+ + Diphosphate in the cytosol. 1,4-dihydroxy-2-naphthoate octaprenyltransferase, encoded by WP_005188239.1.
- 2-Demethylmenaquinone 8 + S-Adenosyl-L-methionine → S-Adenosyl-L-homocysteine + H+ + Menaquinone 8 in the cytosol. S-adenosylmethione:2-demethylmenaquinone methyltransferase, encoded by WP_005182358.1 or WP_005189224.1.
- H+ + 1-hydroxy-2-methyl-2-(E)-butenyl 4-diphosphate + NADH → H2O + Isopentenyl diphosphate + NAD+ in the cytosol. 1-hydroxy-2-methyl-2-(E)-butenyl 4-diphosphate reductase (ipdp) (EC 1.17.1.2), encoded by WP_005185942.1 or WP_005189913.1.
- 1-deoxy-D-xylulose 5-phosphate + NAD+ + O-Phospho-4-hydroxy-L-threonine → CO2 + H+ + 2 H2O + NADH + Pyridoxine 5'-phosphate + Phosphate in the cytosol. Pyridoxine 5'-phosphate synthase, no gene assigned.
- O2 + Pyridoxine 5'-phosphate → Hydrogen peroxide + Pyridoxal 5'-phosphate in the cytosol. Pyridoxine 5'-phosphate oxidase (EC 1.4.3.5), encoded by WP_005183524.1 or WP_050942746.1.
- D-Alanine + Pyridoxal 5'-phosphate → Pyridoxamine 5'-phosphate + Pyruvate in the cytosol. D-alanine transaminase, no gene assigned.
- H2O + Pyridoxamine 5'-phosphate → Phosphate + Pyridoxamine in the cytosol. Hypothetical enyme (EC 3.1.3.74), encoded by WP_005193376.1.
- H2O + O2 + Pyridoxamine 5'-phosphate → Hydrogen peroxide + Ammonium + Pyridoxal 5'-phosphate in the cytosol. Pyridoxamine 5'-phosphate oxidase (EC 1.4.3.5), encoded by WP_005183524.1 or WP_050942746.1.
- L-Alanine + Pyridoxal 5'-phosphate → Pyridoxamine 5'-phosphate + Pyruvate in the cytosol. Alanine transaminase, no gene assigned.
- H2O + Pyridoxal 5'-phosphate → Phosphate + Pyridoxal in the cytosol. Pyridoxal 5-phosphate phosphatase (EC 3.1.3.74), encoded by WP_005193376.1.
- ATP + Pyridoxal → ADP + H+ + Pyridoxal 5'-phosphate in the cytosol. Pyridoxal kinase (EC 2.7.1.35), no gene assigned.
- H2O + Pyridoxine 5'-phosphate → Phosphate + Pyridoxine in the cytosol. Pyridoxine 5-phosphate phosphatase (EC 3.1.3.74), encoded by WP_005193376.1.
- ATP + L-Cysteine + 1-deoxy-D-xylulose 5-phosphate + L-Tyrosine → 4-Methyl-5-(2-phosphoethyl)-thiazole + L-Alanine + AMP + CO2 + H+ + H2O + Diphosphate + 4-Hydroxy-benzyl alcohol in the cytosol. Thiazole phosphate synthesis, encoded by WP_005193501.1 or WP_005193503.1.
- 2-Methyl-4-amino-5-hydroxymethylpyrimidine diphosphate + 4-Methyl-5-(2-phosphoethyl)-thiazole + H+ → Diphosphate + Thiamin monophosphate in the cytosol. Thiamine-phosphate diphosphorylase (EC 2.5.1.3), encoded by WP_005193499.1.
- ATP + Thiamin monophosphate → ADP + Thiamine diphosphate in the cytosol. Thiamine-phosphate kinase (EC 2.7.4.16), encoded by WP_083836816.1.
- 2-Oxoglutarate + H+ + Thiamine diphosphate → CO2 + Succinate semialdehyde-thiamin diphosphate anion in the cytosol. 2-oxoglutarate decarboxylase (EC 4.1.1.71), encoded by WP_005188116.1.
- Isochorismate + Succinate semialdehyde-thiamin diphosphate anion → 2-Succinyl-6-hydroxy-2,4-cyclohexadiene-1-carboxylate + Pyruvate + Thiamine diphosphate in the cytosol. 2-succinyl-6-hydroxy-2,4-cyclohexadiene 1-carboxylate synthase, encoded by WP_005188116.1.
- 2-Succinyl-6-hydroxy-2,4-cyclohexadiene-1-carboxylate → H2O + O-Succinylbenzoate in the cytosol. O-succinylbenzoate-CoA synthase (EC 4.2.1.113), encoded by WP_005188688.1 or WP_005193554.1.
- ATP + CoA + O-Succinylbenzoate → AMP + Diphosphate + O-Succinylbenzoyl-CoA in the cytosol. O-succinylbenzoate-CoA ligase (EC 6.2.1.26), encoded by WP_005185596.1 or WP_005188236.1.
- O-Succinylbenzoyl-CoA → CoA + 1,4-Dihydroxy-2-naphthoate in the cytosol. Naphthoate synthase (EC 4.1.3.36), encoded by WP_040515159.1.
- ATP + L-Glutamate + TRNA (Glu) → AMP + L-Glutamyl-tRNA(Glu) + Diphosphate in the cytosol. Glutamyl-tRNA synthetase (EC 6.1.1.24), encoded by WP_005184352.1.
- L-Glutamyl-tRNA(Glu) + H+ + NADPH → L-Glutamate 1-semialdehyde + NADP+ + TRNA (Glu) in the cytosol. Glutamyl-tRNA reductase (EC 1.2.1.70), encoded by WP_005188355.1.
- L-Glutamate 1-semialdehyde ⇌ 5-Amino-4-oxopentanoate in the cytosol. Glutamate-1-semialdehyde aminotransferase (EC 5.4.3.8), encoded by WP_005188177.1 or WP_005188314.1.
- 2 5-Amino-4-oxopentanoate → H+ + 2 H2O + Porphobilinogen in the cytosol. Porphobilinogen synthase (EC 4.2.1.24), encoded by WP_040515230.1.
- H2O + 4 Porphobilinogen → Hydroxymethylbilane + 4 Ammonium in the cytosol. Hydroxymethylbilane synthase (EC 4.3.1.8), encoded by WP_040515169.1.
- Hydroxymethylbilane → H2O + Uroporphyrinogen III in the cytosol. Uroporphyrinogen-III synthase (EC 4.2.1.75), encoded by WP_040515167.1.
- 2 S-Adenosyl-L-methionine + Uroporphyrinogen III → 2 S-Adenosyl-L-homocysteine + Dihydrosirohydrochlorin + H+ in the cytosol. Uroporphyrinogen methyltransferase (EC 2.1.1.107), encoded by WP_005191386.1.
- Dihydrosirohydrochlorin + NAD+ → H+ + NADH + Sirohydrochlorin in the cytosol. Sirohydrochlorin dehydrogenase (NAD) (EC 1.3.1.76), encoded by WP_005191386.1.
- Fe2+ + Sirohydrochlorin → 3 H+ + Siroheme in the cytosol. Sirohydrochlorin ferrochelatase (EC 4.99.1.4), encoded by WP_005191386.1.
- Dihydrosirohydrochlorin + NAD+ → H+ + NADH + Sirohydrochlorin 2 in the cytosol. SHCHD3, encoded by WP_005191386.1.
- 4 H+ + Uroporphyrinogen III → 4 CO2 + Coproporphyrinogen III in the cytosol. Uroporphyrinogen decarboxylase (uroporphyrinogen III) (EC 4.1.1.37), encoded by WP_005192976.1.
- Coproporphyrinogen III + 2 H+ + O2 → 2 CO2 + 2 H2O + Protoporphyrinogen IX in the cytosol. Coproporphyrinogen oxidase (O2 required) (EC 1.3.3.3), encoded by WP_005182100.1.
- 1.5 O2 + Protoporphyrinogen IX → 3 H2O + Protoporphyrin in the cytosol. Protoporphyrinogen oxidase (aerobic) (EC 1.3.3.4), encoded by WP_005188765.1 or WP_005192978.1.
- Fe2+ + Protoporphyrin → 2 H+ + Protoheme in the cytosol. Ferrochelatase (EC 4.99.1.1), encoded by WP_005181615.1.
- L-Glutamate + 2-Oxo-3-hydroxy-4-phosphobutanoate ⇌ 2-Oxoglutarate + O-Phospho-4-hydroxy-L-threonine in the cytosol. O-Phospho-4-hydroxy-L-threonine:2-oxoglutarate aminotransferase (EC 2.6.1.52), encoded by WP_040515446.1.
- H2O + O-Phospho-4-hydroxy-L-threonine → 4-Hydroxy-L-threonine + Phosphate in the cytosol. 4-Hydroxy-L-threonine synthase (EC 4.2.3.1), encoded by WP_005188754.1.
- 4-Hydroxy-L-threonine + ATP → ADP + H+ + O-Phospho-4-hydroxy-L-threonine in the cytosol. 4-Hydroxy-L-threonine kinase (EC 2.7.1), no gene assigned.
- L-Aspartate + H+ → Beta-Alanine + CO2 in the cytosol. Aspartate 1-decarboxylase (EC 4.1.1.15), encoded by WP_005193123.1.
- Beta-Alanine + ATP + (R)-Pantoate → AMP + H+ + (R)-Pantothenate + Diphosphate in the cytosol. Pantothenate synthase (EC 6.3.2.1), encoded by WP_005193121.1.
- ATP + (R)-Pantothenate → D-4'-Phosphopantothenate + ADP + H+ in the cytosol. Pantothenate kinase (EC 2.7.1.33), encoded by WP_005185997.1 or WP_005193127.1.
- D-4'-Phosphopantothenate + CTP + L-Cysteine → N-((R)-4-Phosphopantothenoyl)-L-cysteine + CMP + H+ + Diphosphate in the cytosol. Phosphopantothenate-cysteine ligase (EC 6.3.2.5), encoded by WP_005181253.1.
- N-((R)-4-Phosphopantothenoyl)-L-cysteine + H+ → CO2 + Pantetheine 4'-phosphate in the cytosol. Phosphopantothenoylcysteine decarboxylase (EC 4.1.1.36), encoded by WP_005181253.1.
- ATP + H+ + Pantetheine 4'-phosphate → Dephospho-CoA + Diphosphate in the cytosol. Pantetheine-phosphate adenylyltransferase (EC 2.7.7.3), encoded by WP_005186625.1.
- ATP + Dephospho-CoA → ADP + CoA + H+ in the cytosol. Dephospho-CoA kinase (EC 2.7.1.24), encoded by WP_005189904.1.
- L-Aspartate + Fumarate → H+ + Iminoaspartate + Succinate in the cytosol. L-aspartate oxidase (EC 1.5.99), encoded by WP_005189005.1.
- Dihydroxyacetone phosphate + Iminoaspartate → 2 H2O + Phosphate + Quinolinate in the cytosol. Quinolinate synthase (EC 2.5.1.72), encoded by WP_005189219.1.
- 2 H+ + 5-Phospho-alpha-D-ribose 1-diphosphate + Quinolinate → CO2 + Nicotinate D-ribonucleotide + Diphosphate in the cytosol. Nicotinate-nucleotide diphosphorylase (carboxylating) (EC 2.4.2.19), encoded by WP_040515394.1.
- L-Aspartate + O2 → H+ + Hydrogen peroxide + Iminoaspartate in the cytosol. L-aspartate oxidase (EC 1.4.3.16), encoded by WP_005187231.1.
- L-Cysteine + Dethiobiotin → L-Alanine + Biotin + 2 H+ in the cytosol. Biotin synthase (ala-L producing), encoded by WP_040515402.1.
- Dethiobiotin + 2 Sulfur ⇌ Biotin + Hydrogen sulfide in the cytosol. Biotin synthase (EC 2.8.1.6), encoded by WP_040515402.1.
- ATP + Cobinamide + H+ ⇌ Adenosyl cobinamide + Inorganic triphosphate in the cytosol. Cobinamide adenyltransferase (EC 2.5.1.17), encoded by WP_005191405.1.
- ATP + Cob(I)alamin + H+ ⇌ Adenosylcobalamin + Inorganic triphosphate in the cytosol. Cob(I)alamin adenosyltransferase (EC 2.5.1.17), encoded by WP_005191405.1.
- ATP + Cobinamide + H2O → Adenosyl cobinamide + Phosphate + Diphosphate in the cytosol. Cobinamide adenyltransferase, no gene assigned.
- ATP + Cob(I)alamin + H2O → Adenosylcobalamin + Phosphate + Diphosphate in the cytosol. Cob(I)alamin adenosyltransferase (EC 2.5.1.17), no gene assigned.
- GTP + H2O → Cyclic pyranopterin monophosphate + Diphosphate in the cytosol. Cyclic pyranopterin monophosphate synthase (EC 4.1.99.18), encoded by (WP_005189406.1 and WP_005189416.1) or (WP_005189406.1 and WP_005193568.1).
- Cyclic pyranopterin monophosphate + Cu2+ + 2 MoaD Protein with thiocarboxylate → 5 H+ + 2 MoaD Protein with carboxylate + Molybdopterin in the cytosol. Molybdopterin synthase, no gene assigned.
- ATP + H+ + MoaD Protein with carboxylate → MoaD Protein with bound AMP + Diphosphate in the cytosol. Molybdopterin synthase sulfurylase, no gene assigned.
- IscS with bound sulfur + MoaD Protein with bound AMP + NADH → AMP + IscS sulfur acceptor protein + MoaD Protein with thiocarboxylate + NAD+ in the cytosol. MoaD sulfuration (nadh, assumed), no gene assigned.
- L-Cysteine + IscS sulfur acceptor protein → L-Alanine + IscS with bound sulfur in the cytosol. ISC Cysteine desulfuration, encoded by WP_040515949.1.
- ATP + H+ + Molybdopterin → Adenylated molybdopterin + Diphosphate in the cytosol. Molybdopterin adenylyltransferase (EC 2.7.7.75), encoded by WP_005189407.1.
- Molybdenum cofactor + Adenylated molybdopterin → AMP + Bis-molybdenum cofactor + Cu2+ in the cytosol. Bis-molybdenum cofactor synthase, encoded by WP_040516149.1.
- Bis-molybdenum cofactor + GTP + H+ → Bis-molybdopterin mono-guanine dinucleotide + Diphosphate in the cytosol. Bis-molybdopterin guanine dinucleotide synthase (single GDP), encoded by WP_005192245.1.
- Bis-molybdopterin mono-guanine dinucleotide + GTP + H+ → Bis-molybdopterin guanine dinucleotide + Diphosphate in the cytosol. Bis-molybdopterin guanine dinucleotide synthase, encoded by WP_005192245.1.
- 2 H+ + Molybdate + Adenylated molybdopterin → AMP + Cu2+ + H2O + Molybdenum cofactor in the cytosol. Molybdenum cofactor synthase, encoded by WP_040516149.1.
- D-Ribulose 5-phosphate → 3,4-dihydroxy-2-butanone 4-phosphate + Formate + H+ in the cytosol. 3,4-Dihydroxy-2-butanone-4-phosphate synthase (EC 4.1.99.12), encoded by WP_005182654.1 or WP_040513952.1.
- 4-(1-D-Ribitylamino)-5-aminouracil + 3,4-dihydroxy-2-butanone 4-phosphate → 6,7-Dimethyl-8-(1-D-ribityl)lumazine + 2 H2O + Phosphate in the cytosol. Riboflavin synthase (EC 2.5.1.78), encoded by WP_005181222.1 and WP_005181227.1.
- 2 6,7-Dimethyl-8-(1-D-ribityl)lumazine → 4-(1-D-Ribitylamino)-5-aminouracil + Riboflavin in the cytosol. Riboflavin synthase (EC 2.5.1.9), encoded by WP_005181222.1 and WP_005181227.1.
- ATP + Riboflavin → ADP + FMN + H+ in the cytosol. Riboflavin kinase (EC 2.7.1.26), encoded by WP_040514061.1 or WP_083837050.1.
- ATP + FMN + H+ → FAD + Diphosphate in the cytosol. FMN adenylyltransferase (EC 2.7.7.2), encoded by WP_083837050.1.
- FMN + H+ + NADH → Reduced FMN + NAD+ in the cytosol. FMN reductase (EC 1.5.1.42), encoded by WP_005181889.1 or WP_005184886.1 or WP_005187494.1.
- FMN + H+ + NADPH → Reduced FMN + NADP+ in the cytosol. FMN reductase (EC 1.5.1.39), encoded by WP_005181889.1 or WP_005187494.1.
- D-Erythrose 4-phosphate + H2O + NAD+ ⇌ 4-Phospho-D-erythronate + 2 H+ + NADH in the cytosol. Erythrose 4-phosphate dehydrogenase (EC 1.2.1.72), no gene assigned.
- 4-Phospho-D-erythronate + NAD+ ⇌ H+ + NADH + 2-Oxo-3-hydroxy-4-phosphobutanoate in the cytosol. Erythronate 4-phosphate (4per) dehydrogenase (EC 1.1.1.290), no gene assigned.
- FAD + H+ + NADH → FADH2 + NAD+ in the cytosol. FAD reductase (EC 1.5.1.45), encoded by WP_040514867.1.
- ATP + GDP → AMP + H+ + Guanosine 3',5'-bis(diphosphate) in the cytosol. GDP diphosphokinase (EC 2.7.6.5), no gene assigned.
- H2O + Guanosine 3',5'-bis(diphosphate) → GDP + Diphosphate in the cytosol. Guanosine-3',5'-bis(diphosphate) 3'-diphosphatase (EC 3.1.7.2), encoded by WP_005186210.1.
- Oxidized glutathione + H+ + NADPH ⇌ 2 Reduced glutathione + NADP+ in the cytosol. Glutathione oxidoreductase (EC 1.8.1.7), encoded by WP_083837013.1.
- Formaldehyde + Reduced glutathione ⇌ Hydroxymethylglutathione in the cytosol. Formaldehyde glutathione ligase (spontaneous) (EC 4.4.1.22), spontaneous (no gene).
- Hydroxymethylglutathione + NAD+ ⇌ S-Formylglutathione + H+ + NADH in the cytosol. Formaldehyde dehydrogenase (EC 1.1.1, 1.1.1.284), encoded by WP_005191436.1 or WP_005192138.1.
- S-Formylglutathione + H2O → Formate + Reduced glutathione + H+ in the cytosol. S-Formylglutathione hydralase (EC 3.1.2.12), encoded by WP_005183657.1 or WP_005185650.1 or WP_083836870.1 or WP_083837019.1.
- GTP + H2O → 2-Amino-4-hydroxy-6-(erythro-1,2,3-trihydroxypropyl)dihydropteridine triphosphate + Formate + H+ in the cytosol. GTP cyclohydrolase I (EC 3.5.4.16), encoded by WP_085949088.1.
- 2-Amino-4-hydroxy-6-(erythro-1,2,3-trihydroxypropyl)dihydropteridine triphosphate + H2O → Dihydroneopterin monophosphate + H+ + Diphosphate in the cytosol. Dihydroneopterin triphosphate pyrophosphatase (EC 3.6.1.67), encoded by WP_005193360.1.
- Dihydroneopterin monophosphate + H2O → Dihydroneopterin + Phosphate in the cytosol. Dihydroneopterin monophosphate dephosphorylase (EC 3.6.1.-), encoded by WP_005185052.1 or WP_005193360.1.
- Dihydroneopterin ⇌ 6-hydroxymethyl dihydropterin + Glycolaldehyde in the cytosol. Dihydroneopterin aldolase reversible (EC 4.1.2.25), encoded by WP_040516060.1.
- 6-hydroxymethyl dihydropterin + ATP → 6-hydroxymethyl-dihydropterin pyrophosphate + AMP + H+ in the cytosol. 6-hydroxymethyl-dihydropterin pyrophosphokinase (EC 2.7.6.3), no gene assigned.
- GTP + 3 H2O → 2,5-Diamino-6-(ribosylamino)-4-(3H)-pyrimidinone 5'-phosphate + Formate + 2 H+ + Diphosphate in the cytosol. GTP cyclohydrolase II (25drapp) (EC 3.5.4.25), no gene assigned.
- 2,5-Diamino-6-(ribosylamino)-4-(3H)-pyrimidinone 5'-phosphate + H+ + H2O → 5-Amino-6-(5'-phosphoribosylamino)uracil + Ammonium in the cytosol. Diaminohydroxyphosphoribosylaminopryrimidine deaminase (25drapp) (EC 3.5.4.26), encoded by WP_005181229.1.
- 5-Amino-6-(5'-phosphoribosylamino)uracil + H+ + NADPH → 5-Amino-6-(5'-phosphoribitylamino)uracil + NADP+ in the cytosol. 5-amino-6-(5-phosphoribosylamino)uracil reductase (EC 1.1.1.193), encoded by WP_005193014.1.
- 5-Amino-6-(5'-phosphoribitylamino)uracil + H2O → 4-(1-D-Ribitylamino)-5-aminouracil + Phosphate in the cytosol. Pyrimidine phosphatase (EC 3.1.3.-), no gene assigned.
- ATP + GTP → AMP + Guanosine 3'-diphosphate 5'-triphosphate + H+ in the cytosol. GTP diphosphokinase (EC 2.7.6.5), encoded by WP_083837032.1 or WP_085949035.1.
- Guanosine 3'-diphosphate 5'-triphosphate + H2O → GTP + Diphosphate in the cytosol. Guanosine 3'-diphosphate 5'-triphosphate 3'-diphosphatase (EC 3.1.7.2), encoded by WP_005186210.1.
- 4-Amino-5-hydroxymethyl-2-methylpyrimidine + ATP → 4-Amino-2-methyl-5-phosphomethylpyrimidine + ADP + H+ in the cytosol. Hydroxymethylpyrimidine kinase (ATP) (EC 2.7.1.49), encoded by WP_040515829.1.
- 4-Amino-2-methyl-5-phosphomethylpyrimidine + ATP → 2-Methyl-4-amino-5-hydroxymethylpyrimidine diphosphate + ADP in the cytosol. Phosphomethylpyrimidine kinase (EC 2.7.4.7), encoded by WP_040515829.1.
- Chorismate ⇌ Isochorismate in the cytosol. Isochorismate synthase (EC 5.4.4.2), no gene assigned.
- H2O + Isochorismate → 2,3-Dihydro-2,3-dihydroxybenzoate + Pyruvate in the cytosol. Isochorismatase (EC 3.3.2.1), encoded by WP_005181685.1.
- 2,3-Dihydro-2,3-dihydroxybenzoate + NAD+ ⇌ 2,3-Dihydroxybenzoate + H+ + NADH in the cytosol. 2,3-dihydro-2,3-dihydroxybenzoate dehydrogenase (EC 1.3.1.28), encoded by WP_005181683.1.
- 2,3-Dihydroxybenzoate + ATP + H+ → (2,3-Dihydroxybenzoyl)adenylate + Diphosphate in the cytosol. 2,3-dihydroxybenzoate adenylate synthase (EC 2.7.7.58), encoded by WP_005181689.1.
- 3 (2,3-Dihydroxybenzoyl)adenylate + 3 L-seryl-AMP → 6 AMP + Enterochelin + 9 H+ in the cytosol. Enterochelin synthase, encoded by WP_005186031.1.
- 3-Methyl-2-oxobutanoate + H2O + 5,10-Methylenetetrahydrofolate → 2-Dehydropantoate + 5,6,7,8-Tetrahydrofolate in the cytosol. 3-methyl-2-oxobutanoate hydroxymethyltransferase (EC 2.1.2.11), encoded by WP_005187045.1.
- 2-Dehydropantoate + H+ + NADPH → NADP+ + (R)-Pantoate in the cytosol. 2-dehydropantoate 2-reductase (EC 1.1.1.169), no gene assigned.
- H2O + NAD+ → AMP + 2 H+ + NMN in the cytosol. NAD diphosphatase (EC 3.6.1.9), encoded by WP_005182583.1 or WP_005190308.1.
- H2O + NMN → H+ + Nicotinamide + Alpha-D-Ribose 5-phosphate in the cytosol. NMN nucleosidase (EC 3.2.2.14), no gene assigned.
- H2O + Nicotinamide → Nicotinate + Ammonium in the cytosol. Nicotinamidase (EC 3.5.1.19), encoded by WP_005184561.1 or WP_005192640.1.
- ATP + H2O + Nicotinate + 5-Phospho-alpha-D-ribose 1-diphosphate → ADP + Nicotinate D-ribonucleotide + Phosphate + Diphosphate in the cytosol. Nicotinic acid mononucleotide pyrophosphorylase (EC 6.3.4.21), encoded by WP_005192637.1.
- ATP + NAD+ → ADP + H+ + NADP+ in the cytosol. NAD kinase (EC 2.7.1.23), encoded by WP_005182849.1.
- ATP + N Ribosylnicotinamide C11H15N2O5 → ADP + H+ + NMN in the cytosol. Ribosylnicotinamide kinase (EC 2.7.1.22), encoded by WP_040514566.1.
- ATP + H+ + L-Serine ⇌ Diphosphate + L-seryl-AMP in the cytosol. (L-seryl)adenylate synthase, encoded by WP_005185751.1.